Organism: Bacillus anthracis. Proteins placed by automatic annotation (unreviewed entries).

Member: thymidylate synthase (FAD) (EC 2.1.1.148). Genes: thyX (GBAA_3813, A0A3P1U8H4), thyX (BA_3813, A0A6L7H1T9)
  dUMP + (6R)-5,10-methylene-5,6,7,8-tetrahydrofolate + NADPH + H(+) = dTMP + (6S)-5,6,7,8-tetrahydrofolate + NADP(+) [RHEA:29043]

Pathway: dTTP biosynthesis (pyrimidine metabolism) in Bacillus anthracis.
